Organism: Balaenoptera physalus. Proteins placed by automatic annotation (unreviewed entries).

Member: hyaluronan synthase (EC 2.4.1.212). Genes: E2I00_006789 (A0A6A1QAJ1)
  N-acetyl-beta-D-glucosaminyl-(1->4)-[hyaluronan](n) + UDP-alpha-D-glucuronate = [hyaluronan](n+1) + UDP + H(+) [RHEA:12528]
  [hyaluronan](n) + UDP-N-acetyl-alpha-D-glucosamine = N-acetyl-beta-D-glucosaminyl-(1->4)-[hyaluronan](n) + UDP + H(+) [RHEA:20465]
Member: hyaluronan synthase (EC 2.4.1.212). Genes: E2I00_007955 (A0A6A1Q4A0), E2I00_004007 (A0A6A1Q8Q3)
  [hyaluronan](n) + UDP-N-acetyl-alpha-D-glucosamine = N-acetyl-beta-D-glucosaminyl-(1->4)-[hyaluronan](n) + UDP + H(+) [RHEA:20465]
  N-acetyl-beta-D-glucosaminyl-(1->4)-[hyaluronan](n) + UDP-alpha-D-glucuronate = [hyaluronan](n+1) + UDP + H(+) [RHEA:12528]

Pathway: hyaluronan biosynthesis (glycan biosynthesis) in Balaenoptera physalus.
